# Virion - Lassa virus and SFTS virus - Rana temporaria (common frog)
KEGG pathway rtem03273
Organism: Rana temporaria (common frog) (Eukaryotes > Animals > Amphibians > Anura)
Projected from a reference pathway through KEGG orthologs, so not all of it need apply to this organism.
Class: Genetic Information Processing > Information processing in viruses

Genes
DAG1 (120945002): dystroglycan 1 [K06265]
TFRC (120936879): transferrin receptor protein 1 [K06503]
LAMP2 (120913753): lysosome-associated membrane glycoprotein 2 isoform X1 [K06528]
LAMP1 (120926387): lysosome-associated membrane glycoprotein 1 [K06528]
120930913: perlucin-like protein isoform X1 [K06563]
120931037: hepatic lectin-like [K06563]
120933210: hepatic lectin-like isoform X1 [K06563]
120933212: CD209 antigen-like protein C isoform X1 [K06563]
120933214: perlucin-like protein [K06563]
120933259: hepatic lectin-like isoform X1 [K06563]
NRP2 (120943759): neuropilin 2 [K06819]
120915237: myosin-10-like isoform X1 [K10352]
MYH10 (120919114): myosin-10 isoform X1 [K10352]
MYH11 (120943553): LOW QUALITY PROTEIN: myosin-11 [K10352]
MYH9 (120945505): myosin-9 [K10352]
120914354: LOW QUALITY PROTEIN: protocadherin-20-like [K16498]
120914367: protocadherin-11 X-linked-like isoform X1 [K16498]
PCDH7 (120924288): protocadherin-7 isoform X1 [K16498]
PCDH20 (120929670): protocadherin-20 [K16498]
120929675: protocadherin-9 isoform X1 [K16498]
PCDH1 (120932514): protocadherin-1 isoform X1 [K16498]
